Dimethylallyl diphosphate biosynthesis in Komagataeibacter melaceti

Class: Isoprenoid biosynthesis. Proteins placed by automatic annotation (unreviewed entries).

Sub-pathway: dimethylallyl diphosphate from (2E)-4-hydroxy-3-methylbutenyl diphosphate
Step 1 of 1: 4-hydroxy-3-methylbut-2-enyl diphosphate reductase (EC 1.17.7.4). Genes: ispH (DY926_06685, A0A371Z1D9)
  dimethylallyl diphosphate + 2 oxidized [2Fe-2S]-[ferredoxin] + H2O = (2E)-4-hydroxy-3-methylbut-2-enyl diphosphate + 2 reduced [2Fe-2S]-[ferredoxin] + 2 H(+) [RHEA:24825]
  isopentenyl diphosphate + 2 oxidized [2Fe-2S]-[ferredoxin] + H2O = (2E)-4-hydroxy-3-methylbut-2-enyl diphosphate + 2 reduced [2Fe-2S]-[ferredoxin] + 2 H(+) [RHEA:24488]
